PpGpp biosynthesis in Fictibacillus enclensis

Class: Purine metabolism. Proteins placed by automatic annotation (unreviewed entries).

Sub-pathway: ppGpp from GTP
Step 1 of 2: GTP diphosphokinase (EC 2.7.6.5). Genes: AS030_14810 (A0A0V8J9Y1)
  GTP + ATP = guanosine 3'-diphosphate 5'-triphosphate + AMP [RHEA:22088]

Not placed at a step:
Other members. Genes: AS030_04900 (A0A0V8JCY5)
